Coenzyme metabolism > phylloquinone biosynthesis > 1,4-dihydroxy-2-naphtoate-phytyltransferase (MenA/ABC4)
Triticum turgidum, MapMan bin assignment (PLAZA 5.0)

Identifier: 7.14.7
Parent bin: Coenzyme metabolism > phylloquinone biosynthesis

Genes assigned to this bin (5):
TRITD4Av1G048250, TRITD4Bv1G142800, TRITD4Av1G229230, TRITD4Bv1G176480, TRITD3Av1G277410
